Exchange and demand reactions in unclassified Lachnospiraceae (metagenomic species pangenome msp_1077)
Subsystem of Gut microbiome atlas model msp_1077, a genome-scale metabolic model of unclassified Lachnospiraceae (metagenomic species pangenome msp_1077). It holds 136 reactions.

Boundary reactions, boundary, both ways: Cl-; Cu2+; Mg; Ca2+; H2O; Fe2+; fe3; L-Alanine; L-Arginine; L-Asparagine; L-Aspartate; L-Cysteine; L-Glutamate; L-Glutamine; L-Histidine; L-Isoleucine; L-Leucine; L-Lysine; L-Methionine; L-Phenylalanine; L-Threonine; L-Tryptophan; L-Tyrosine; L-Valine; Glycine; L-Proline; Mn2+; Co2+; Folate; H+; Zn2+; L-Serine.
Boundary reactions, boundary, enters the system: Sulfate; Phosphate; D-Glucose; Adenosine; AMP; Deoxyadenosine; Deoxycytidine; D-Ribose; Heme; HYXN; Inosine; LACT; L-Arabinose; Maltose; Niacin; Pyridoxal; Riboflavin; Sucrose; Thymidine; Thyminose; Uracil; Uridine; PAN; D-Fructose; D-Mannose; beta D-Galactose; Starch; Melibiose.
Boundary reactions, boundary, closed by default: NH3; Nitrite; O2; Amylotriose; BIOT; Cytidine; Cytosine; D-Alanine; Deoxyguanosine; Deoxyinosine; Deoxyuridine; D-Serine; Glycerol; GSH; Guanine; Homocysteine; L-Inositol; Ornithine; PPi; XAN; 5'-Deoxyadenosine; Citrate; Cys-Gly; Glycolaldehyde; Maltohexaose; Methanol; N-Acetyl-D-glucosamine; PM; Putrescine; Salicin; Sorbitol; Spermidine; Taurine; Thiamin; TRHL; Ursin; Oxidized glutathione; Adenine; Nicotinamide; 4-Hydroxybenzoate; D-Glutamate; Nitrate; N-Acetyl-D-mannosamine; Siroheme; Menaquinone 7; 2-Demethylmenaquinone 8; Menaquinone 8; Ubiquinone-8; Neu5Ac; Nicotinamide ribonucleotide; 1,2-Diacyl-sn-glycerol dioctadecanoyl; L-Fucose; Arabinan; Linolenate; Amylose; Linoleate; Melitose; H2O2; NO; Sulfite.
Boundary reactions, boundary, leaves the system: Biomass; Butyrate; D-Lactate; Formate; Propionate; CO2; Acetate; Succinate; H2S; Acetaldehyde; Choline; Acetoacetate; Formaldehyde; Fumarate; indol; Isovaleric acid.